# Amino acid metabolism > degradation > cysteine > sulfur dioxygenase

Organism: Digitaria exilis
Source: MapMan bin assignment (PLAZA 5.0)

Genes assigned to this bin (2):
- Dexi5A01G0022650
- Dexi5B01G0022870

Identifier: 4.2.6.2
Parent bin: Amino acid metabolism > degradation > cysteine
